Organism: Marchantia polymorpha
Source: MapMan bin assignment (MapMan store resource 538)

Passenger complex (2):
mapoly0020s0135, mapoly0076s0033

Factor (1):
mapoly0109s0047

Histone H3 variant (1):
mapoly0089s0012

CENH3-recruitment factor (2):
mapoly0034s0011, mapoly0097s0029

MapMan bin: Cell division > cell cycle organisation > chromosome segregation > centromere assembly and maintenance
Identifier: 13.2.3.2
Parent bin: Cell division > cell cycle organisation > chromosome segregation
Child terms with annotated genes: Cell division > cell cycle organisation > chromosome segregation > centromere assembly and maintenance > chromosome passenger complex (CPC) (2); Cell division > cell cycle organisation > chromosome segregation > centromere assembly and maintenance > centromere maintenance factor (GIP) (1); Cell division > cell cycle organisation > chromosome segregation > centromere assembly and maintenance > histone H3 variant (CENH3) (1); Cell division > cell cycle organisation > chromosome segregation > centromere assembly and maintenance > CENH3-recruitment factor (KNL2/Mis18) (2)
